Protein homeostasis > ubiquitin-proteasome system > ubiquitin-fold protein conjugation > UFM conjugation > UFM-activating E1 protein
Ananas comosus, MapMan bin assignment (PLAZA 5.0)

Identifier: 19.2.2.6.2
Parent bin: Protein homeostasis > ubiquitin-proteasome system > ubiquitin-fold protein conjugation > UFM conjugation

Genes assigned to this bin (2):
- Aco016070
- Aco028309
